Pathway: Oxidative phosphorylation - Nematostella vectensis (starlet sea anemone)
KEGG pathway nve00190
Organism: Nematostella vectensis (starlet sea anemone) (Eukaryotes > Animals > other Eumetazoa > Cnidarians)
Genes are placed on KEGG's reference pathway by orthology. The organism may not use every step.
Class: Metabolism > Energy metabolism

Reactions
  Succinate + Quinone => Fumarate + Hydroquinone. Quinone + Succinate <=> Hydroquinone + Fumarate (R02164, EC 1.3.5.1). Catalysed by succinate dehydrogenase (ubiquinone) flavoprotein subunit: 5510196; succinate dehydrogenase (ubiquinone) iron-sulfur subunit: 5516961; succinate dehydrogenase (ubiquinone) cytochrome b560 subunit: 5509942; succinate dehydrogenase (ubiquinone) membrane anchor subunit: 116605520, 5518130.
  Ubiquinone + NADH + H+ => Ubiquinol + NAD+. Ubiquinone + NADH + H+ + 4 H+ <=> Ubiquinol + NAD+ + 4 H+ (R11945, EC 7.1.1.2). Catalysed by NADH dehydrogenase (ubiquinone) Fe-S protein 1: 5521211; NADH dehydrogenase (ubiquinone) Fe-S protein 2: 5511017; NADH dehydrogenase (ubiquinone) Fe-S protein 3: 5508542; NADH dehydrogenase (ubiquinone) Fe-S protein 7: 5501190, 5512846; NADH dehydrogenase (ubiquinone) Fe-S protein 8: 5510934; NADH dehydrogenase (ubiquinone) flavoprotein 1: 5517569; NADH dehydrogenase (ubiquinone) flavoprotein 2: 5518100.
  Ubiquinone + Succinate <=> Ubiquinol + Fumarate (R13223, EC 1.3.5.1). Catalysed by succinate dehydrogenase (ubiquinone) flavoprotein subunit: 5510196; succinate dehydrogenase (ubiquinone) iron-sulfur subunit: 5516961.

Other genes on the map
  5502037: NADH dehydrogenase [ubiquinone] iron-sulfur protein 4, mitochondrial [K03937]
  5518076: NADH dehydrogenase [ubiquinone] iron-sulfur protein 6, mitochondrial [K03939]
  5516475: NADH dehydrogenase [ubiquinone] 1 alpha subcomplex subunit 2 [K03946]
  116610351: uncharacterized protein LOC116610351 [K03947]
  5521100: cytochrome c oxidase subunit NDUFA4 [K03948]
  5510211: NADH dehydrogenase [ubiquinone] 1 alpha subcomplex subunit 5 [K03949]
  5503608: NADH dehydrogenase [ubiquinone] 1 alpha subcomplex subunit 6 [K03950]
  5510668: NADH dehydrogenase [ubiquinone] 1 alpha subcomplex subunit 7 [K03951]
  5505669: NADH dehydrogenase [ubiquinone] 1 alpha subcomplex subunit 8 [K03952]
  5505960: NADH dehydrogenase [ubiquinone] 1 alpha subcomplex subunit 9, mitochondrial [K03953]
  5514082: deoxyguanosine kinase isoform X2 [K03954]
  5520502: putative acyl carrier protein, mitochondrial [K03955]
  5517444: probable NADH dehydrogenase [ubiquinone] 1 alpha subcomplex subunit 12 [K11352]
  5511822: NADH dehydrogenase [ubiquinone] 1 alpha subcomplex subunit 13 [K11353]
  5517172: NADH dehydrogenase [ubiquinone] 1 beta subcomplex subunit 7 [K03963]
  5510023: NADH dehydrogenase [ubiquinone] 1 beta subcomplex subunit 8, mitochondrial [K03964]
  5508047: NADH dehydrogenase [ubiquinone] 1 beta subcomplex subunit 9 [K03965]
  5503879: NADH dehydrogenase [ubiquinone] 1 beta subcomplex subunit 10 [K03966]
  5510150: NADH dehydrogenase [ubiquinone] 1 beta subcomplex subunit 10 [K03966]
  5508664: probable NADH dehydrogenase [K03885; EC 1.6.5.9]
  5508036: cytochrome b-c1 complex subunit Rieske, mitochondrial [K00411; EC 7.1.1.8]
  5500684: cytochrome c1, heme protein, mitochondrial [K00413]
  5511732: cytochrome b-c1 complex subunit 2, mitochondrial isoform X1 [K00415]
  5511613: cytochrome b-c1 complex subunit 6, mitochondrial isoform X1 [K00416]
  5508660: cytochrome b-c1 complex subunit 7 [K00417]
  5520619: protoheme IX farnesyltransferase, mitochondrial [K02257; EC 2.5.1.141]
  5518081: cytochrome c oxidase subunit 4 isoform 2, mitochondrial [K02263]
  5502594: cytochrome c oxidase subunit 5A, mitochondrial [K02264]
  5508883: cytochrome c oxidase subunit 5B, mitochondrial [K02265]
  116612321: uncharacterized protein LOC116612321 [K02266]
  5519655: cytochrome c oxidase subunit 6A, mitochondrial [K02266]
  5520636: cytochrome c oxidase subunit 6B1 isoform X1 [K02267]
  5506997: uncharacterized protein LOC5506997 [K02270]
  116613552: cytochrome c oxidase subunit 7C, mitochondrial-like [K02272]
  5518745: cytochrome c oxidase subunit 7C, mitochondrial [K02272]
  5508294: cytochrome c oxidase assembly protein COX11, mitochondrial [K02258]
  5520973: cytochrome c oxidase assembly protein COX15 homolog [K02259; EC 1.17.99.9]
  5515240: cytochrome c [K08738]
  116613484: LOW QUALITY PROTEIN: ATP synthase subunit alpha, mitochondrial-like [K02132]
  5497326: ATP synthase subunit alpha, mitochondrial [K02132]
  5505694: ATP synthase subunit beta, mitochondrial [K02133; EC 7.1.2.2]
  5519014: ATP synthase subunit gamma, mitochondrial [K02136]
  5512288: ATP synthase subunit delta, mitochondrial isoform X1 [K02134]
  5516724: ATP synthase subunit O, mitochondrial [K02137]
  5515648: ATP synthase F(0) complex subunit B1, mitochondrial [K02127]
  5514777: ATP synthase F(0) complex subunit C2, mitochondrial isoform X1 [K02128]
  5506102: ATP synthase subunit d, mitochondrial [K02138]
  5511629: ATP synthase subunit g, mitochondrial [K02140]
  5504836: V-type proton ATPase catalytic subunit [K02145; EC 7.1.2.2]
  5514639: V-type proton ATPase subunit [K02147]
  5520019: V-type proton ATPase subunit [K02148]

Compounds on the reference map, across all species
H2O; ATP; NAD+; NADH; Oxygen; ADP; Orthophosphate; Diphosphate; Succinate; H+; Fumarate; Triphosphate

Modules complete in this genome
  Succinate dehydrogenase (ubiquinone) (M00148)
  V-type ATPase, eukaryotes (M00160)
